Staphyloxanthin biosynthesis in Rudanella paleaurantiibacter

Class: Carotenoid biosynthesis. Proteins placed by automatic annotation (unreviewed entries).

Other members. Genes: F5984_20755 (A0A7J5TXM2)
